A KEGG organism pathway
Organism: Brevundimonas fontaquae (Prokaryotes > Bacteria > Alphaproteobacteria > Brevundimonas)
Genes are placed on KEGG's reference pathway by orthology. The organism may not use every step.
Only part of this genome's gene assignments is listed here.

Reaction sequence 1 (genes listed for only part of it)
(1) 2-Oxoglutarate + Enzyme N6-(lipoyl)lysine => [Dihydrolipoyllysine-residue succinyltransferase] S-succinyldihydrolipoyllysine. Reaction R00621 then R03316 or R01700.
(2) [Dihydrolipoyllysine-residue succinyltransferase] S-succinyldihydrolipoyllysine <=> Succinyl-CoA + Enzyme N6-(dihydrolipoyl)lysine. Succinyl-CoA + Enzyme N6-(dihydrolipoyl)lysine <=> CoA + [Dihydrolipoyllysine-residue succinyltransferase] S-succinyldihydrolipoyllysine (R02570, EC 2.3.1.61). Catalysed by 2-oxoglutarate dehydrogenase E2 component (dihydrolipoamide succinyltransferase): odhB (JX001_00930).
(3) Enzyme N6-(dihydrolipoyl)lysine <=> Enzyme N6-(lipoyl)lysine. Enzyme N6-(dihydrolipoyl)lysine + NAD+ <=> Enzyme N6-(lipoyl)lysine + NADH + H+ (R07618, EC 1.8.1.4). Catalysed by dihydrolipoyl dehydrogenase: lpdA (JX001_02300), lpdA (JX001_04070), lpdA (JX001_10655).
(4) Succinyl-CoA <=> Succinate. ATP + Succinate + CoA <=> ADP + Orthophosphate + Succinyl-CoA (R00405, EC 6.2.1.5). Catalysed by succinyl-CoA synthetase alpha subunit: sucD (JX001_00940); succinyl-CoA synthetase beta subunit: sucC (JX001_00960).
(5) Succinate <=> Fumarate. Quinone + Succinate <=> Hydroquinone + Fumarate (R02164, EC 1.3.5.1). Catalysed by succinate dehydrogenase flavoprotein subunit: JX001_02050; succinate dehydrogenase cytochrome b subunit: sdhC (JX001_02060); succinate dehydrogenase membrane anchor subunit: sdhD (JX001_02055).
(6) Fumarate <=> (S)-Malate. (S)-Malate <=> Fumarate + H2O (R01082, EC 4.2.1.2). Catalysed by fumarate hydratase, class II: fumC (JX001_10595).
(7) (S)-Malate <=> Oxaloacetate. (S)-Malate + NAD+ <=> Oxaloacetate + NADH + H+ (R00342, EC 1.1.1.37). Catalysed by malate dehydrogenase: mdh (JX001_03545), JX001_07915, JX001_11255.

Reaction sequence 2 (genes listed for only part of it)
(1) Oxaloacetate + Acetyl-CoA <=> Citrate. Citrate + CoA <=> Acetyl-CoA + H2O + Oxaloacetate (R00351, EC 2.3.3.1). Catalysed by citrate synthase: gltA (JX001_09825).
(2) Citrate <=> Isocitrate. Citrate <=> cis-Aconitate + H2O (R01325, EC 4.2.1.3). Catalysed by aconitate hydratase: acnA (JX001_03460). Then: Isocitrate <=> cis-Aconitate + H2O (R01900, EC 4.2.1.3). Catalysed by aconitate hydratase: acnA. Alternatively: Citrate <=> Isocitrate (R01324, EC 4.2.1.3). Catalysed by aconitate hydratase: acnA.
(3) Isocitrate => 2-Oxoglutarate. Reaction R01899 then R00268 or R00267 or R00709.

Further reactions
- Pyruvate + Thiamin diphosphate => 2-(alpha-Hydroxyethyl)thiamine diphosphate. Pyruvate + Thiamin diphosphate <=> 2-(alpha-Hydroxyethyl)thiamine diphosphate + CO2 (R00014, EC 1.2.4.1). Catalysed by pyruvate dehydrogenase E1 component subunit alpha: pdhA (JX001_10680).
- 2-(alpha-Hydroxyethyl)thiamine diphosphate + Enzyme N6-(lipoyl)lysine <=> [Dihydrolipoyllysine-residue acetyltransferase] S-acetyldihydrolipoyllysine + Thiamin diphosphate (R03270, EC 1.2.4.1). Catalysed by pyruvate dehydrogenase E1 component subunit alpha: pdhA.
- Oxaloacetate => Phosphoenolpyruvate. GTP + Oxaloacetate <=> GDP + Phosphoenolpyruvate + CO2 (R00431, EC 4.1.1.32). Catalysed by phosphoenolpyruvate carboxykinase (GTP): JX001_12475.
- Oxaloacetate => Phosphoenolpyruvate. ITP + Oxaloacetate <=> IDP + Phosphoenolpyruvate + CO2 (R00726, EC 4.1.1.32). Catalysed by phosphoenolpyruvate carboxykinase (GTP): JX001_12475.

The pathway described above: Citrate cycle (TCA cycle) - Brevundimonas fontaquae
KEGG pathway bfq00020
Class: Metabolism > Carbohydrate metabolism

Modules complete in this genome
- Citrate cycle, first carbon oxidation, oxaloacetate => 2-oxoglutarate (M00010)
- Citrate cycle, second carbon oxidation, 2-oxoglutarate => oxaloacetate (M00011)
- Gluconeogenesis, oxaloacetate => fructose-6P (M00003)
